Cell Envelope Biosynthesis in Hyphomonas adhaerens MHS 3
Subsystem of EMBL GEMs Hyphomonas adhaerens MHS 3, a genome-scale metabolic model of Hyphomonas adhaerens MHS 3. It holds 116 reactions and 43 genes.
The model file names no subsystems; reactions are grouped by the subsystem or pathway that their identifiers have in BiGG, VMH, KEGG or MetaCyc, so a group may be only a fragment of its pathway.

1. 3-oxoacyl-[acyl-carrier-protein] reductase (n-C4:0) (3OAR40), EC 1.1.1.100
   Acetoacetyl-ACP + H+ + NADPH <-> (3R)-3-Hydroxyacyl-[acyl-carrier protein] + NADP+  (cytosol)
   Genes: WP_035569709.1 or WP_035570465.1 or WP_035570902.1 or WP_035571014.1 or WP_035571281.1 or WP_051596100.1

2. 3-hydroxyacyl-[acyl-carrier-protein] dehydratase (n-C4:0) (3HAD40), EC 4.2.1.58
   (3R)-3-Hydroxyacyl-[acyl-carrier protein] -> But-2-enoyl-[acyl-carrier protein] + H2O  (cytosol)
   Genes: WP_035569467.1

3. Enoyl-[acyl-carrier-protein] reductase (NADH) (n-C4:0) (EAR40x), EC 2.3.1.-
   But-2-enoyl-[acyl-carrier protein] + H+ + NADH -> Butyryl-ACP (n-C4:0ACP) + NAD+  (cytosol)
   Genes: WP_035569293.1 or WP_035569468.1

4. 3-oxoacyl-[acyl-carrier-protein] synthase (n-C6:0) (3OAS60), EC 2.3.1.86
   Butyryl-ACP (n-C4:0ACP) + H+ + Malonyl-[acyl-carrier protein] -> 3-Oxohexanoyl-[acyl-carrier protein] + Acyl carrier protein + CO2  (cytosol)
   Genes: WP_035571259.1 or WP_035571283.1 or WP_035573453.1

5. 3-oxoacyl-[acyl-carrier-protein] reductase (n-C6:0) (3OAR60), EC 2.3.1.86
   3-Oxohexanoyl-[acyl-carrier protein] + H+ + NADPH <-> (R)-3-Hydroxyhexanoyl-[acyl-carrier protein] + NADP+  (cytosol)
   Genes: WP_035569709.1 or WP_035570465.1 or WP_035570902.1 or WP_035571014.1 or WP_035571281.1 or WP_051596100.1

6. 3-hydroxyacyl-[acyl-carrier-protein] dehydratase (n-C6:0) (3HAD60), EC 4.2.1.59
   (R)-3-Hydroxyhexanoyl-[acyl-carrier protein] -> H2O + Trans-Hex-2-enoyl-[acyl-carrier protein]  (cytosol)
   Genes: WP_035569467.1

7. Enoyl-[acyl-carrier-protein] reductase (NADH) (n-C6:0) (EAR60x), EC 2.3.1.-
   H+ + NADH + Trans-Hex-2-enoyl-[acyl-carrier protein] -> Hexanoyl-ACP (n-C6:0ACP) + NAD+  (cytosol)
   Genes: WP_035569293.1 or WP_035569468.1

8. 3-oxoacyl-[acyl-carrier-protein] synthase (n-C8:0) (3OAS80), EC 2.3.1.86
   H+ + Hexanoyl-ACP (n-C6:0ACP) + Malonyl-[acyl-carrier protein] -> 3-Oxooctanoyl-[acyl-carrier protein] + Acyl carrier protein + CO2  (cytosol)
   Genes: WP_035571259.1 or WP_035571283.1 or WP_035573453.1

9. 3-oxoacyl-[acyl-carrier-protein] reductase (n-C8:0) (3OAR80), EC 2.3.1.86
   3-Oxooctanoyl-[acyl-carrier protein] + H+ + NADPH <-> (R)-3-Hydroxyoctanoyl-[acyl-carrier protein] + NADP+  (cytosol)
   Genes: WP_035569709.1 or WP_035570465.1 or WP_035570902.1 or WP_035571014.1 or WP_035571281.1 or WP_051596100.1

10. 3-hydroxyacyl-[acyl-carrier-protein] dehydratase (n-C8:0) (3HAD80), EC 4.2.1.59
   (R)-3-Hydroxyoctanoyl-[acyl-carrier protein] -> H2O + Trans-Oct-2-enoyl-[acyl-carrier protein]  (cytosol)
   Genes: WP_035569467.1

11. Enoyl-[acyl-carrier-protein] reductase (NADH) (n-C8:0) (EAR80x), EC 2.3.1.-
   H+ + NADH + Trans-Oct-2-enoyl-[acyl-carrier protein] -> NAD+ + Octanoyl-ACP (n-C8:0ACP)  (cytosol)
   Genes: WP_035569293.1 or WP_035569468.1

12. 3-oxoacyl-[acyl-carrier-protein] synthase (n-C10:0) (3OAS100), EC 2.3.1.86
   H+ + Malonyl-[acyl-carrier protein] + Octanoyl-ACP (n-C8:0ACP) -> 3-Oxodecanoyl-[acyl-carrier protein] + Acyl carrier protein + CO2  (cytosol)
   Genes: WP_035571259.1 or WP_035571283.1 or WP_035573453.1

13. 3-oxoacyl-[acyl-carrier-protein] reductase (n-C10:0) (3OAR100), EC 2.3.1.86
   3-Oxodecanoyl-[acyl-carrier protein] + H+ + NADPH <-> (R)-3-Hydroxydecanoyl-[acyl-carrier protein] + NADP+  (cytosol)
   Genes: WP_035569709.1 or WP_035570465.1 or WP_035570902.1 or WP_035571014.1 or WP_035571281.1 or WP_051596100.1

14. 3-hydroxyacyl-[acyl-carrier-protein] dehydratase (n-C10:0) (3HAD100), EC 4.2.1.59
   (R)-3-Hydroxydecanoyl-[acyl-carrier protein] -> H2O + Trans-Dec-2-enoyl-[acyl-carrier protein]  (cytosol)
   Genes: WP_035569467.1

15. Enoyl-[acyl-carrier-protein] reductase (NADH) (n-C10:0) (EAR100x), EC 2.3.1.-
   H+ + NADH + Trans-Dec-2-enoyl-[acyl-carrier protein] -> Decanoyl-ACP (n-C10:0ACP) + NAD+  (cytosol)
   Genes: WP_035569293.1 or WP_035569468.1

16. 3-oxoacyl-[acyl-carrier-protein] synthase (n-C12:0) (3OAS120), EC 2.3.1.86
   Decanoyl-ACP (n-C10:0ACP) + H+ + Malonyl-[acyl-carrier protein] -> 3-Oxododecanoyl-[acyl-carrier protein] + Acyl carrier protein + CO2  (cytosol)
   Genes: WP_035571259.1 or WP_035571283.1 or WP_035573453.1

17. 3-oxoacyl-[acyl-carrier-protein] reductase (n-C12:0) (3OAR120), EC 2.3.1.86
   3-Oxododecanoyl-[acyl-carrier protein] + H+ + NADPH <-> (R)-3-Hydroxydodecanoyl-[acyl-carrier protein] + NADP+  (cytosol)
   Genes: WP_035569709.1 or WP_035570465.1 or WP_035570902.1 or WP_035571014.1 or WP_035571281.1 or WP_051596100.1

18. 3-hydroxyacyl-[acyl-carrier-protein] dehydratase (n-C12:0) (3HAD120), EC 4.2.1.59
   (R)-3-Hydroxydodecanoyl-[acyl-carrier protein] -> H2O + Trans-Dodec-2-enoyl-[acyl-carrier protein]  (cytosol)
   Genes: WP_035569467.1

19. Enoyl-[acyl-carrier-protein] reductase (NADH) (n-C12:0) (EAR120x), EC 2.3.1.-
   H+ + NADH + Trans-Dodec-2-enoyl-[acyl-carrier protein] -> Dodecanoyl-ACP (n-C12:0ACP) + NAD+  (cytosol)
   Genes: WP_035569293.1 or WP_035569468.1

20. 3-oxoacyl-[acyl-carrier-protein] synthase (n-C14:0) (3OAS140), EC 2.3.1.86
   Dodecanoyl-ACP (n-C12:0ACP) + H+ + Malonyl-[acyl-carrier protein] -> 3-Oxotetradecanoyl-[acyl-carrier protein] + Acyl carrier protein + CO2  (cytosol)
   Genes: WP_035571259.1 or WP_035571283.1 or WP_035573453.1

21. 3-oxoacyl-[acyl-carrier-protein] reductase (n-C14:0) (3OAR140), EC 2.3.1.86
   3-Oxotetradecanoyl-[acyl-carrier protein] + H+ + NADPH <-> (R)-3-Hydroxytetradecanoyl-[acyl-carrier protein] + NADP+  (cytosol)
   Genes: WP_035569709.1 or WP_035570465.1 or WP_035570902.1 or WP_035571014.1 or WP_035571281.1 or WP_051596100.1

22. 3-hydroxyacyl-[acyl-carrier-protein] dehydratase (n-C14:0) (3HAD140), EC 4.2.1.59
   (R)-3-Hydroxytetradecanoyl-[acyl-carrier protein] -> H2O + Trans-Tetradec-2-enoyl-[acyl-carrier protein]  (cytosol)
   Genes: WP_035569467.1

23. Enoyl-[acyl-carrier-protein] reductase (NADH) (n-C14:0) (EAR140x), EC 2.3.1.-
   H+ + NADH + Trans-Tetradec-2-enoyl-[acyl-carrier protein] -> Myristoyl-ACP (n-C14:0ACP) + NAD+  (cytosol)
   Genes: WP_035569293.1 or WP_035569468.1

24. 3-oxoacyl-[acyl-carrier-protein] synthase (n-C16:0) (3OAS160), EC 2.3.1.86
   H+ + Malonyl-[acyl-carrier protein] + Myristoyl-ACP (n-C14:0ACP) -> 3-Oxohexadecanoyl-[acyl-carrier protein] + Acyl carrier protein + CO2  (cytosol)
   Genes: WP_035571259.1 or WP_035571283.1 or WP_035573453.1

25. 3-oxoacyl-[acyl-carrier-protein] reductase (n-C16:0) (3OAR160), EC 2.3.1.86
   3-Oxohexadecanoyl-[acyl-carrier protein] + H+ + NADPH <-> R-3-hydroxypalmitoyl-[acyl-carrier protein] + NADP+  (cytosol)
   Genes: WP_035569709.1 or WP_035570465.1 or WP_035570902.1 or WP_035571014.1 or WP_035571281.1 or WP_051596100.1

26. 3-hydroxyacyl-[acyl-carrier-protein] dehydratase (n-C16:0) (3HAD160), EC 4.2.1.59
   R-3-hydroxypalmitoyl-[acyl-carrier protein] -> H2O + Trans-Hexadec-2-enoyl-[acyl-carrier protein]  (cytosol)
   Genes: WP_035569467.1

27. Enoyl-[acyl-carrier-protein] reductase (NADH) (n-C16:0) (EAR160x), EC 1.3.1.9
   H+ + NADH + Trans-Hexadec-2-enoyl-[acyl-carrier protein] -> NAD+ + Palmitoyl-ACP (n-C16:0ACP)  (cytosol)
   Genes: WP_035569293.1 or WP_035569468.1

28. 3-oxoacyl-[acyl-carrier-protein] synthase (n-C18:0) (3OAS180), EC 2.3.1.41
   H+ + Malonyl-[acyl-carrier protein] + Palmitoyl-ACP (n-C16:0ACP) -> 3-Oxooctadecanoyl-[acyl-carrier protein] + Acyl carrier protein + CO2  (cytosol)
   Genes: WP_035571259.1 or WP_035571283.1 or WP_035573453.1

29. 3-oxoacyl-[acyl-carrier-protein] reductase (n-C18:0) (3OAR180), EC 1.1.1.100
   3-Oxooctadecanoyl-[acyl-carrier protein] + H+ + NADPH <-> (R)-3-Hydroxyoctadecanoyl-[acyl-carrier protein] + NADP+  (cytosol)
   Genes: WP_035569709.1 or WP_035570465.1 or WP_035570902.1 or WP_035571014.1 or WP_035571281.1 or WP_051596100.1

30. 3-hydroxyacyl-[acyl-carrier-protein] dehydratase (n-C18:0) (3HAD180), EC 4.2.1.61
   (R)-3-Hydroxyoctadecanoyl-[acyl-carrier protein] -> H2O + Trans-octadec-2-enoyl-[acyl-carrier protein]  (cytosol)
   Genes: WP_035569467.1

31. Enoyl-[acyl-carrier-protein] reductase (NADH) (n-C18:0) (EAR180x), EC 1.3.1.9
   H+ + NADH + Trans-octadec-2-enoyl-[acyl-carrier protein] -> NAD+ + Octadecanoyl-ACP (n-C18:0ACP)  (cytosol)
   Genes: WP_035569293.1 or WP_035569468.1

32. Enoyl-[acyl-carrier-protein] reductase (NADPH) (n-C18:0) (EAR180y), EC 1.3.1.10
   H+ + NADPH + Trans-octadec-2-enoyl-[acyl-carrier protein] -> NADP+ + Octadecanoyl-ACP (n-C18:0ACP)  (cytosol)
   Genes: WP_035569468.1

33. Acyl-[acyl-carrier-protein] synthetase (n-C14:0) (AACPS1), EC 6.2.1.20
   Acyl carrier protein + ATP + Tetradecanoate (n-C14:0) -> AMP + Myristoyl-ACP (n-C14:0ACP) + Diphosphate  (cytosol)
   Genes: WP_051596274.1 or (WP_034762761.1 and WP_051596274.1)

34. Acyl-[acyl-carrier-protein] synthetase  (n-C14:1) (AACPS2), EC 6.2.1.20
   Acyl carrier protein + ATP + Tetradecenoate (n-C14:1) -> AMP + Diphosphate + Cis-tetradec-7-enoyl-[acyl-carrier protein] (n-C14:1)  (cytosol)
   Genes: WP_051596274.1 or (WP_034762761.1 and WP_051596274.1)

35. 3-oxoacyl-[acyl-carrier-protein] synthase (n-C16:1) (3OAS161), EC 2.3.1.41
   H+ + Malonyl-[acyl-carrier protein] + Cis-tetradec-7-enoyl-[acyl-carrier protein] (n-C14:1) -> 3-oxo-cis-palm-9-eoyl-[acyl-carrier protein] + Acyl carrier protein + CO2  (cytosol)
   Genes: WP_035571259.1 or WP_035571283.1 or WP_035573453.1

36. 3-oxoacyl-[acyl-carrier-protein] reductase (n-C16:1) (3OAR161), EC 1.1.1.100
   3-oxo-cis-palm-9-eoyl-[acyl-carrier protein] + H+ + NADPH -> (R)-3-hydroxy-cis-palm-9-eoyl-[acyl-carrier protein] + NADP+  (cytosol)
   Genes: WP_035569709.1 or WP_035570465.1 or WP_035570902.1 or WP_035571014.1 or WP_035571281.1 or WP_051596100.1

37. 3-hydroxyacyl-[acyl-carrier-protein] dehydratase (n-C16:1) (3HAD161), EC 4.2.1.61
   (R)-3-hydroxy-cis-palm-9-eoyl-[acyl-carrier protein] -> H2O + Trans-3-cis-9-palmitoleoyl-[acyl-carrier protein]  (cytosol)
   Genes: WP_035569467.1

38. Enoyl-[acyl-carrier-protein] reductase (NADH) (n-C16:1) (EAR161x), EC 1.3.1.9
   H+ + NADH + Trans-3-cis-9-palmitoleoyl-[acyl-carrier protein] -> Cis-hexadec-9-enoyl-[acyl-carrier protein] (n-C16:1) + NAD+  (cytosol)
   Genes: WP_035569293.1 or WP_035569468.1

39. 3-oxoacyl-[acyl-carrier-protein] synthase (n-C18:1) (3OAS181), EC 2.3.1.179
   H+ + Cis-hexadec-9-enoyl-[acyl-carrier protein] (n-C16:1) + Malonyl-[acyl-carrier protein] -> 3-oxo-cis-vacc-11-enoyl-[acyl-carrier protein] + Acyl carrier protein + CO2  (cytosol)
   Genes: WP_035571259.1 or WP_035571283.1 or WP_035573453.1

40. 3-oxoacyl-[acyl-carrier-protein] reductase (n-C18:1) (3OAR181), EC 1.1.1.100
   3-oxo-cis-vacc-11-enoyl-[acyl-carrier protein] + H+ + NADPH -> (R)-3-hydroxy-cis-vacc-11-enoyl-[acyl-carrier protein] + NADP+  (cytosol)
   Genes: WP_035569709.1 or WP_035570465.1 or WP_035570902.1 or WP_035571014.1 or WP_035571281.1 or WP_051596100.1

41. 3-hydroxyacyl-[acyl-carrier-protein] dehydratase (n-C18:1) (3HAD181), EC 4.2.1.61
   (R)-3-hydroxy-cis-vacc-11-enoyl-[acyl-carrier protein] -> H2O + Trans-3-cis-11-vacceoyl-[acyl-carrier protein]  (cytosol)
   Genes: WP_035569467.1

42. Enoyl-[acyl-carrier-protein] reductase (NADH) (n-C18:1) (EAR181x), EC 1.3.1.9
   H+ + NADH + Trans-3-cis-11-vacceoyl-[acyl-carrier protein] -> NAD+ + Cis-octadec-11-enoyl-[acyl-carrier protein] (n-C18:1)  (cytosol)
   Genes: WP_035569293.1 or WP_035569468.1

43. Enoyl-[acyl-carrier-protein] reductase (NADPH) (n-C18:1) (EAR181y), EC 1.3.1.10
   H+ + NADPH + Trans-3-cis-11-vacceoyl-[acyl-carrier protein] -> NADP+ + Cis-octadec-11-enoyl-[acyl-carrier protein] (n-C18:1)  (cytosol)
   Genes: WP_035569468.1

44. Acyl-[acyl-carrier-protein] synthetase  (n-C16:0) (AACPS3), EC 6.2.1.20
   Acyl carrier protein + ATP + Hexadecanoate (n-C16:0) -> AMP + Palmitoyl-ACP (n-C16:0ACP) + Diphosphate  (cytosol)
   Genes: WP_051596274.1 or (WP_034762761.1 and WP_051596274.1)

45. Acyl-[acyl-carrier-protein] synthetase  (n-C16:1) (AACPS4)
   Acyl carrier protein + ATP + Hexadecenoate (n-C16:1) -> AMP + Cis-hexadec-9-enoyl-[acyl-carrier protein] (n-C16:1) + Diphosphate  (cytosol)
   Genes: WP_051596274.1 or (WP_034762761.1 and WP_051596274.1)

46. Acyl-[acyl-carrier-protein] synthetase  (n-C18:1) (AACPS5)
   Acyl carrier protein + ATP + Octadecenoate (n-C18:1) -> AMP + Cis-octadec-11-enoyl-[acyl-carrier protein] (n-C18:1) + Diphosphate  (cytosol)
   Genes: WP_051596274.1 or (WP_034762761.1 and WP_051596274.1)

47. Acyl-[acyl-carrier-protein] synthetase  (n-C18:0) (AACPS6), EC 6.2.1.20
   Acyl carrier protein + ATP + Octadecanoate (n-C18:0) -> AMP + Octadecanoyl-ACP (n-C18:0ACP) + Diphosphate  (cytosol)
   Genes: WP_034762761.1 and WP_051596274.1

48. Acyl-[acyl-carrier-protein] synthetase  (n-C12:0) (AACPS7), EC 6.2.1.
   Acyl carrier protein + ATP + Dodecanoate (n-C12:0) -> AMP + Dodecanoyl-ACP (n-C12:0ACP) + Diphosphate  (cytosol)
   Genes: WP_034762761.1 and WP_051596274.1

49. Acyl-[acyl-carrier-protein] synthetase  (n-C10:0) (AACPS8), EC 6.2.1.20
   Acyl carrier protein + ATP + Decanoate (n-C10:0) -> AMP + Decanoyl-ACP (n-C10:0ACP) + Diphosphate  (cytosol)
   Genes: WP_034762761.1 and WP_051596274.1

50. Acyl-[acyl-carrier-protein] synthetase  (n-C8:0) (AACPS9), EC 6.2.1.
   Acyl carrier protein + ATP + Octanoate (n-C8:0) -> AMP + Octanoyl-ACP (n-C8:0ACP) + Diphosphate  (cytosol)
   Genes: WP_034762761.1 and WP_051596274.1

51. Enoyl-[acyl-carrier-protein] reductase (NADPH) (n-C16:1) (EAR161y), EC 1.3.1.10
   H+ + NADPH + Trans-3-cis-9-palmitoleoyl-[acyl-carrier protein] -> Cis-hexadec-9-enoyl-[acyl-carrier protein] (n-C16:1) + NADP+  (cytosol)
   Genes: WP_035569468.1

52. Enoyl-[acyl-carrier-protein] reductase (NADPH) (n-C16:0) (EAR160y), EC 1.3.1.10
   H+ + NADPH + Trans-Hexadec-2-enoyl-[acyl-carrier protein] -> NADP+ + Palmitoyl-ACP (n-C16:0ACP)  (cytosol)
   Genes: WP_035569468.1

53. Enoyl-[acyl-carrier-protein] reductase (NADPH) (n-C14:0) (EAR140y), EC 2.3.1.86
   H+ + NADPH + Trans-Tetradec-2-enoyl-[acyl-carrier protein] -> Myristoyl-ACP (n-C14:0ACP) + NADP+  (cytosol)
   Genes: WP_035569468.1

54. Enoyl-[acyl-carrier-protein] reductase (NADPH) (n-C12:0) (EAR120y), EC 2.3.1.86
   H+ + NADPH + Trans-Dodec-2-enoyl-[acyl-carrier protein] -> Dodecanoyl-ACP (n-C12:0ACP) + NADP+  (cytosol)
   Genes: WP_035569468.1

55. Enoyl-[acyl-carrier-protein] reductase (NADPH) (n-C10:0) (EAR100y), EC 2.3.1.86
   H+ + NADPH + Trans-Dec-2-enoyl-[acyl-carrier protein] -> Decanoyl-ACP (n-C10:0ACP) + NADP+  (cytosol)
   Genes: WP_035569468.1

56. Trans-2-decenoyl-ACP isomerase (T2DECAI)
   Trans-Dec-2-enoyl-[acyl-carrier protein] <-> Cis-dec-3-enoyl-[acyl-carrier protein] (n-C10:1)  (cytosol)
   Genes: WP_035569467.1

57. 3-oxoacyl-[acyl-carrier-protein] synthase (n-C12:1) (3OAS121), EC 2.3.1.41
   Cis-dec-3-enoyl-[acyl-carrier protein] (n-C10:1) + H+ + Malonyl-[acyl-carrier protein] -> 3-oxo-cis-dodec-5-enoyl-[acyl-carrier protein] + Acyl carrier protein + CO2  (cytosol)
   Genes: WP_035571259.1 or WP_035571283.1 or WP_035573453.1

58. 3-oxoacyl-[acyl-carrier-protein] reductase (n-C12:1) (3OAR121), EC 1.1.1.100
   3-oxo-cis-dodec-5-enoyl-[acyl-carrier protein] + H+ + NADPH -> (R)-3-hydroxy-cis-dodec-5-enoyl-[acyl-carrier protein] + NADP+  (cytosol)
   Genes: WP_035569709.1 or WP_035570465.1 or WP_035570902.1 or WP_035571014.1 or WP_035571281.1 or WP_051596100.1

59. 3-hydroxyacyl-[acyl-carrier-protein] dehydratase (n-C12:1) (3HAD121), EC 4.2.1.61
   (R)-3-hydroxy-cis-dodec-5-enoyl-[acyl-carrier protein] -> H2O + Trans-3-cis-5-dodecenoyl-[acyl-carrier protein]  (cytosol)
   Genes: WP_035569467.1

60. Enoyl-[acyl-carrier-protein] reductase (NADH) (n-C12:1) (EAR121x), EC 1.3.1.9
   H+ + NADH + Trans-3-cis-5-dodecenoyl-[acyl-carrier protein] -> Cis-dodec-5-enoyl-[acyl-carrier protein] (n-C12:1) + NAD+  (cytosol)
   Genes: WP_035569293.1 or WP_035569468.1

61. 3-oxoacyl-[acyl-carrier-protein] synthase (n-C14:1) (3OAS141), EC 2.3.1.41
   Cis-dodec-5-enoyl-[acyl-carrier protein] (n-C12:1) + H+ + Malonyl-[acyl-carrier protein] -> 3-oxo-cis-myristol-7-eoyl-[acyl-carrier protein] + Acyl carrier protein + CO2  (cytosol)
   Genes: WP_035571259.1 or WP_035571283.1 or WP_035573453.1

62. 3-oxoacyl-[acyl-carrier-protein] reductase (n-C14:1) (3OAR141), EC 1.1.1.100
   3-oxo-cis-myristol-7-eoyl-[acyl-carrier protein] + H+ + NADPH -> (R)-3-hydroxy-cis-myristol-7-eoyl-[acyl-carrier protein] + NADP+  (cytosol)
   Genes: WP_035569709.1 or WP_035570465.1 or WP_035570902.1 or WP_035571014.1 or WP_035571281.1 or WP_051596100.1

63. 3-hydroxyacyl-[acyl-carrier-protein] dehydratase (n-C14:1) (3HAD141), EC 4.2.1.61
   (R)-3-hydroxy-cis-myristol-7-eoyl-[acyl-carrier protein] -> H2O + Trans-3-cis-7-myristoleoyl-[acyl-carrier protein]  (cytosol)
   Genes: WP_035569467.1

64. Enoyl-[acyl-carrier-protein] reductase (NADH) (n-C14:1) (EAR141x), EC 1.3.1.9
   H+ + NADH + Trans-3-cis-7-myristoleoyl-[acyl-carrier protein] -> NAD+ + Cis-tetradec-7-enoyl-[acyl-carrier protein] (n-C14:1)  (cytosol)
   Genes: WP_035569293.1 or WP_035569468.1

65. Enoyl-[acyl-carrier-protein] reductase (NADPH) (n-C14:1) (EAR141y), EC 1.3.1.10
   H+ + NADPH + Trans-3-cis-7-myristoleoyl-[acyl-carrier protein] -> NADP+ + Cis-tetradec-7-enoyl-[acyl-carrier protein] (n-C14:1)  (cytosol)
   Genes: WP_035569468.1

66. Enoyl-[acyl-carrier-protein] reductase (NADPH) (n-C12:1) (EAR121y), EC 1.3.1.10
   H+ + NADPH + Trans-3-cis-5-dodecenoyl-[acyl-carrier protein] -> Cis-dodec-5-enoyl-[acyl-carrier protein] (n-C12:1) + NADP+  (cytosol)
   Genes: WP_035569468.1

67. Enoyl-[acyl-carrier-protein] reductase (NADPH) (n-C8:0) (EAR80y), EC 2.3.1.86
   H+ + NADPH + Trans-Oct-2-enoyl-[acyl-carrier protein] -> NADP+ + Octanoyl-ACP (n-C8:0ACP)  (cytosol)
   Genes: WP_035569468.1

68. Enoyl-[acyl-carrier-protein] reductase (NADPH) (n-C6:0) (EAR60y), EC 2.3.1.86
   H+ + NADPH + Trans-Hex-2-enoyl-[acyl-carrier protein] -> Hexanoyl-ACP (n-C6:0ACP) + NADP+  (cytosol)
   Genes: WP_035569468.1

69. Enoyl-[acyl-carrier-protein] reductase (NADPH) (n-C4:0) (EAR40y), EC 2.3.1.86
   But-2-enoyl-[acyl-carrier protein] + H+ + NADPH -> Butyryl-ACP (n-C4:0ACP) + NADP+  (cytosol)
   Genes: WP_035569468.1

70. D-alanine-D-alanine ligase (reversible) (ALAALAr), EC 6.3.2.4
   2 D-Alanine + ATP <-> ADP + D-Alanyl-D-alanine + H+ + Phosphate  (cytosol)
   Genes: WP_035570099.1

71. UDP-N-acetylmuramoyl-L-alanyl-D-glutamyl-meso-2,6-diaminopimeloyl-D-alanyl-D-alanine synthetase (UGMDDS), EC 6.3.2.10
   D-Alanyl-D-alanine + ATP + UDP-N-acetylmuramoyl-L-alanyl-D-gamma-glutamyl-meso-2,6-diaminopimelate -> ADP + H+ + Phosphate + UDP-N-acetylmuramoyl-L-alanyl-D-glutamyl-meso-2,6-diaminopimeloyl-D-alanyl-D-alanine  (cytosol)
   Genes: WP_035569151.1

72. Phospho-N-acetylmuramoyl-pentapeptide-transferase (meso-2,6-diaminopimelate) (PAPPT3), EC 2.7.8.13
   Undecaprenyl phosphate + UDP-N-acetylmuramoyl-L-alanyl-D-glutamyl-meso-2,6-diaminopimeloyl-D-alanyl-D-alanine -> Undecaprenyl-diphospho-N-acetylmuramoyl-L-alanyl-D-glutamyl-meso-2,6-diaminopimeloyl-D-alanyl-D-alanine + UMP  (cytosol)
   Genes: WP_035569149.1

73. UDP-N-acetylglucosamine-N-acetylmuramyl-(pentapeptide)pyrophosphoryl-undecaprenol N-acetylglucosamine transferase (UAGPT3), EC 2.4.1.227
   UDP-N-acetyl-D-glucosamine + Undecaprenyl-diphospho-N-acetylmuramoyl-L-alanyl-D-glutamyl-meso-2,6-diaminopimeloyl-D-alanyl-D-alanine -> H+ + Undecaprenyl-diphospho-N-acetylmuramoyl-(N-acetylglucosamine)-L-ala-D-glu-meso-2,6-diaminopimeloyl-D-ala-D-ala + UDP  (cytosol)
   Genes: WP_035569143.1

74. Ethanolamine ammonia-lyase (ETHAAL), EC 4.3.1.7
   Ethanolamine -> Acetaldehyde + Ammonium  (cytosol)

75. Fatty-acid-CoA ligase (decanoate transport via vectoral Co-A coupling) (FACOAL100t2pp)
   ATP [cytosol] + CoA [cytosol] + Decanoate (n-C10:0) [periplasm] + H+ [periplasm] -> AMP [cytosol] + Decanoyl-CoA (n-C10:0CoA) [cytosol] + H+ [cytosol] + Diphosphate [cytosol]
   Genes: WP_035569446.1 or WP_035570084.1 or WP_035570463.1 or WP_035571265.1 or WP_035574120.1 or WP_084331894.1

76. Fatty-acid-CoA thioesterase (decanoate) (FACOAE100), EC 3.1.2.2
   Decanoyl-CoA (n-C10:0CoA) + H2O -> CoA + Decanoate (n-C10:0) + H+  (cytosol)
   Genes: WP_035570867.1

77. Fatty-acid-CoA ligase (dodecanoate transport via vectoral Co-A coupling) (FACOAL120t2pp)
   ATP [cytosol] + CoA [cytosol] + Dodecanoate (n-C12:0) [periplasm] + H+ [periplasm] -> AMP [cytosol] + Dodecanoyl-CoA (n-C12:0CoA) [cytosol] + H+ [cytosol] + Diphosphate [cytosol]
   Genes: WP_035569446.1 or WP_035570084.1 or WP_035570463.1 or WP_035571265.1 or WP_035574120.1 or WP_084331894.1

78. Fatty-acid-CoA thioesterase (dodecanoate) (FACOAE120), EC 3.1.2.2
   Dodecanoyl-CoA (n-C12:0CoA) + H2O -> CoA + Dodecanoate (n-C12:0) + H+  (cytosol)
   Genes: WP_035570867.1

79. Fatty-acid-CoA ligase (tetradecanoate transport via vectoral Co-A coupling) (FACOAL140t2pp)
   ATP [cytosol] + CoA [cytosol] + H+ [periplasm] + Tetradecanoate (n-C14:0) [periplasm] -> AMP [cytosol] + H+ [cytosol] + Diphosphate [cytosol] + Tetradecanoyl-CoA (n-C14:0CoA) [cytosol]
   Genes: WP_035569446.1 or WP_035570084.1 or WP_035570463.1 or WP_035571265.1 or WP_035574120.1 or WP_084331894.1

80. Fatty-acid-CoA thioesterase (tetradecanoate) (FACOAE140), EC 3.1.2.2
   H2O + Tetradecanoyl-CoA (n-C14:0CoA) -> CoA + H+ + Tetradecanoate (n-C14:0)  (cytosol)
   Genes: WP_035570867.1

81. Fatty-acid-CoA ligase (tetradecenoate transport via vectoral Co-A coupling) (FACOAL141t2pp)
   ATP [cytosol] + CoA [cytosol] + H+ [periplasm] + Tetradecenoate (n-C14:1) [periplasm] -> AMP [cytosol] + H+ [cytosol] + Diphosphate [cytosol] + Tetradecenoyl-CoA (n-C14:1CoA) [cytosol]
   Genes: WP_035569446.1 or WP_035570084.1 or WP_035570463.1 or WP_035571265.1 or WP_084331894.1

82. Fatty-acid-CoA thioesterase (tetradecenoate) (FACOAE141)
   H2O + Tetradecenoyl-CoA (n-C14:1CoA) -> CoA + H+ + Tetradecenoate (n-C14:1)  (cytosol)
   Genes: WP_035570867.1

83. Fatty-acid-CoA ligase (hexadecanoate transport via vectoral Co-A coupling) (FACOAL160t2pp)
   ATP [cytosol] + CoA [cytosol] + H+ [periplasm] + Hexadecanoate (n-C16:0) [periplasm] -> AMP [cytosol] + H+ [cytosol] + Palmitoyl-CoA (n-C16:0CoA) [cytosol] + Diphosphate [cytosol]
   Genes: WP_035569446.1 or WP_035570084.1 or WP_035570463.1 or WP_035571265.1 or WP_035574120.1 or WP_084331894.1

84. Fatty-acid-CoA thioesterase (hexadecanoate) (FACOAE160), EC 3.1.2.22
   H2O + Palmitoyl-CoA (n-C16:0CoA) -> CoA + H+ + Hexadecanoate (n-C16:0)  (cytosol)
   Genes: WP_035570867.1

85. Fatty-acid-CoA ligase (hexadecenoate transport via vectoral Co-A coupling) (FACOAL161t2pp)
   ATP [cytosol] + CoA [cytosol] + H+ [periplasm] + Hexadecenoate (n-C16:1) [periplasm] -> AMP [cytosol] + H+ [cytosol] + Hexadecenoyl-CoA (n-C16:1CoA) [cytosol] + Diphosphate [cytosol]
   Genes: WP_035569446.1 or WP_035570084.1 or WP_035570463.1 or WP_035571265.1 or WP_084331894.1

86. Fatty-acid-CoA thioesterase (hexadecenoate) (FACOAE161)
   H2O + Hexadecenoyl-CoA (n-C16:1CoA) -> CoA + H+ + Hexadecenoate (n-C16:1)  (cytosol)
   Genes: WP_035570867.1

87. Fatty-acid-CoA ligase (octadecanoate transport via vectoral Co-A coupling) (FACOAL180t2pp)
   ATP [cytosol] + CoA [cytosol] + H+ [periplasm] + Octadecanoate (n-C18:0) [periplasm] -> AMP [cytosol] + H+ [cytosol] + Diphosphate [cytosol] + Stearoyl-CoA (n-C18:0CoA) [cytosol]
   Genes: WP_035569446.1 or WP_035570084.1 or WP_035570463.1 or WP_035571265.1 or WP_084331894.1

88. Fatty-acid-CoA thioesterase (octadecanoate) (FACOAE180), EC 3.1.2.2
   H2O + Stearoyl-CoA (n-C18:0CoA) -> CoA + H+ + Octadecanoate (n-C18:0)  (cytosol)
   Genes: WP_035570867.1

89. Fatty-acid-CoA ligase (octadecenoate transport via vectoral Co-A coupling) (FACOAL181t2pp)
   ATP [cytosol] + CoA [cytosol] + H+ [periplasm] + Octadecenoate (n-C18:1) [periplasm] -> AMP [cytosol] + H+ [cytosol] + Octadecenoyl-CoA (n-C18:1CoA) [cytosol] + Diphosphate [cytosol]
   Genes: WP_035569446.1 or WP_035570084.1 or WP_035570463.1 or WP_035571265.1 or WP_084331894.1

90. Fatty-acid-CoA thioesterase (octadecenoate) (FACOAE181)
   H2O + Octadecenoyl-CoA (n-C18:1CoA) -> CoA + H+ + Octadecenoate (n-C18:1)  (cytosol)
   Genes: WP_035570867.1

91. Fatty-acid-CoA ligase (hexanoate transport via vectoral Co-A coupling) (FACOAL60t2pp)
   ATP [cytosol] + CoA [cytosol] + H+ [periplasm] + Hexanoate (n-C6:0) [periplasm] -> AMP [cytosol] + H+ [cytosol] + Hexanoyl-CoA (n-C6:0CoA) [cytosol] + Diphosphate [cytosol]
   Genes: WP_035569446.1 or WP_035570084.1 or WP_035570463.1 or WP_035571265.1 or WP_035574120.1 or WP_084331894.1

92. Fatty-acid-CoA thioesterase (hexanoate) (FACOAE60)
   H2O + Hexanoyl-CoA (n-C6:0CoA) -> CoA + H+ + Hexanoate (n-C6:0)  (cytosol)
   Genes: WP_035570867.1

93. Fatty-acid-CoA ligase (octanoate transport via vectoral Co-A coupling) (FACOAL80t2pp)
   ATP [cytosol] + CoA [cytosol] + H+ [periplasm] + Octanoate (n-C8:0) [periplasm] -> AMP [cytosol] + H+ [cytosol] + Octanoyl-CoA (n-C8:0CoA) [cytosol] + Diphosphate [cytosol]
   Genes: WP_035569446.1 or WP_035570084.1 or WP_035570463.1 or WP_035571265.1 or WP_035574120.1 or WP_084331894.1

94. Fatty-acid-CoA thioesterase (octanoate) (FACOAE80)
   H2O + Octanoyl-CoA (n-C8:0CoA) -> CoA + H+ + Octanoate (n-C8:0)  (cytosol)
   Genes: WP_035570867.1

95. Glucosamine-1-phosphate N-acetyltransferase (G1PACT), EC 2.3.1.157
   Acetyl-CoA + D-Glucosamine 1-phosphate -> N-Acetyl-D-glucosamine 1-phosphate + CoA + H+  (cytosol)
   Genes: WP_035573045.1

96. UDP-N-acetylglucosamine diphosphorylase (UAGDP), EC 2.7.7.23
   N-Acetyl-D-glucosamine 1-phosphate + H+ + UTP -> Diphosphate + UDP-N-acetyl-D-glucosamine  (cytosol)
   Genes: WP_035573045.1

97. UDP-N-acetylglucosamine 1-carboxyvinyltransferase (UAGCVT), EC 2.5.1.7
   Phosphoenolpyruvate + UDP-N-acetyl-D-glucosamine -> Phosphate + UDP-N-acetyl-3-O-(1-carboxyvinyl)-D-glucosamine  (cytosol)
   Genes: WP_035570729.1

98. UDP-N-acetylenolpyruvoylglucosamine reductase (UAPGR), EC 1.3.1.98
   H+ + NADPH + UDP-N-acetyl-3-O-(1-carboxyvinyl)-D-glucosamine -> NADP+ + UDP-N-acetylmuramate  (cytosol)
   Genes: WP_035571768.1

99. UDP-N-acetylmuramoyl-L-alanine synthetase (UAMAS), EC 6.3.2.8
   L-Alanine + ATP + UDP-N-acetylmuramate -> ADP + H+ + Phosphate + UDP-N-acetylmuramoyl-L-alanine  (cytosol)
   Genes: WP_035569141.1

100. UDP-N-acetylmuramoyl-L-alanyl-D-glutamate synthetase (UAMAGS), EC 6.3.2.9
   ATP + D-Glutamate + UDP-N-acetylmuramoyl-L-alanine -> ADP + H+ + Phosphate + UDP-N-acetylmuramoyl-L-alanyl-D-glutamate  (cytosol)
   Genes: WP_035569147.1

101. UDP-N-acetylmuramoyl-L-alanyl-D-glutamyl-meso-2,6-diaminopimelate synthetase (UAAGDS), EC 6.3.2.13
   Meso-2,6-Diaminoheptanedioate + ATP + UDP-N-acetylmuramoyl-L-alanyl-D-glutamate -> ADP + H+ + Phosphate + UDP-N-acetylmuramoyl-L-alanyl-D-gamma-glutamyl-meso-2,6-diaminopimelate  (cytosol)
   Genes: WP_084331924.1

102. UTP-glucose-1-phosphate uridylyltransferase (irreversible) (GALUi), EC 2.7.7.9
   D-Glucose 1-phosphate + H+ + UTP -> Diphosphate + UDPglucose  (cytosol)
   Genes: WP_035572953.1

103. UDPglucose 6-dehydrogenase (UDPGD), EC 1.1.1.22
   H2O + 2 NAD+ + UDPglucose -> 3 H+ + 2 NADH + UDP-D-glucuronate  (cytosol)
   Genes: WP_035569417.1

104. Glutamine-fructose-6-phosphate transaminase (GF6PTA), EC 2.6.1.16
   D-Fructose 6-phosphate + L-Glutamine -> D-Glucosamine 6-phosphate + L-Glutamate  (cytosol)
   Genes: WP_035570478.1

105. Phosphoglucosamine mutase (PGAMT), EC 5.4.2.10
   D-Glucosamine 1-phosphate <-> D-Glucosamine 6-phosphate  (cytosol)
   Genes: WP_035569862.1

106. Glutamate racemase (GLUR), EC 5.1.1.3
   D-Glutamate <-> L-Glutamate  (cytosol)
   Genes: WP_035570249.1

107. Murein D,D-carboxypeptidase (murein5px4p) (periplasm) (MDDCP1ex), EC 3.4.16.4
   H2O + Two disacharide linked murein units, pentapeptide crosslinked tetrapeptide (A2pm->D-ala) (middle of chain) -> D-Alanine + Two disacharide linked murein units, tetrapeptide corsslinked tetrapeptide (A2pm->D-ala) (middle of chain)  (extracellular space)
   Genes: WP_035572440.1

108. Murein D,D-carboxypeptidase (murein5px4px4p) (periplasm) (MDDCP2ex), EC 3.4.16.4
   H2O + Three disacharide linked murein units (pentapeptide crosslinked tetrapeptide (A2pm->D-ala) tetrapeptide corsslinked tetrapeptide (A2pm->D-ala)) (middle of chain) -> D-Alanine + Three disacharide linked murein units (tetrapeptide crosslinked tetrapeptide (A2pm->D-ala) & tetrapeptide corsslinked tetrapeptide (A2pm->D-ala)) (middle of chain)  (extracellular space)
   Genes: WP_035572440.1

109. Murein D,D-carboxypeptidase (murein5p5p) (periplasm) (MDDCP3ex), EC 3.4.16.4
   H2O + Two linked disacharide pentapeptide murein units (uncrosslinked, middle of chain) -> D-Alanine + Two linked disacharide pentapeptide and tetrapeptide murein units (uncrosslinked, middle of chain)  (extracellular space)
   Genes: WP_035572440.1

110. Murein D,D-carboxypeptidase (murein5p4p) (periplasm) (MDDCP4ex), EC 3.4.16.4
   H2O + Two linked disacharide pentapeptide and tetrapeptide murein units (uncrosslinked, middle of chain) -> D-Alanine + Two linked disacharide tetrapeptide murein units (uncrosslinked, middle of chain)  (extracellular space)
   Genes: WP_035572440.1

111. Murein D,D-carboxypeptidase (murein5p3p) (periplasm) (MDDCP5ex), EC 3.4.16.4
   H2O + Two linked disacharide pentapeptide and tripeptide murein units (uncrosslinked, middle of chain) -> D-Alanine + Two linked disacharide tetrapeptide and tripeptide murein units (uncrosslinked, middle of chain)  (extracellular space)
   Genes: WP_035572440.1

112. Myo-inositol 1-phosphatase (MI1PP), EC 3.1.3.25
   H2O + 1D-myo-Inositol 1-phosphate -> Myo-Inositol + Phosphate  (cytosol)
   Genes: WP_035569879.1 or WP_035569977.1 or WP_051596005.1

113. Undecaprenyl-diphosphatase (UDCPDP)
   H2O + Undecaprenyl diphosphate -> H+ + Phosphate + Undecaprenyl phosphate  (cytosol)
   Genes: WP_035569695.1

114. Undecaprenyl phosphate 4-amino-4-deoxy L-arabinose synthase (UPLA4NT)
   Undecaprenyl phosphate + Uridine 5''-diphospho-{beta}-4-deoxy-4-amino-L-arabinose -> Undecaprenyl phosphate-4-amino-4-deoxy-L-arabinose + UDP  (cytosol)
   Genes: WP_035570518.1

115. GDP-mannose phyrophosphatase (GDPMNP), EC 3.6.1.21
   GDP-D-mannose + H2O -> GMP + 2 H+ + D-Mannose 1-phosphate  (cytosol)

116. Mannose-1-phosphate guanylyltransferase (GDP) (MAN1PT2), EC 2.7.7.22
   GDP + H+ + D-Mannose 1-phosphate -> GDP-D-mannose + Phosphate  (cytosol)
   Genes: WP_051596040.1

Genes: WP_035569467.1, WP_035569709.1, WP_035570465.1, WP_035570902.1, WP_035571014.1, WP_035571281.1, WP_051596100.1, WP_035571259.1, WP_035571283.1, WP_035573453.1, WP_051596274.1, WP_034762761.1, WP_035570099.1, WP_035569293.1, WP_035569468.1, WP_035570867.1, WP_035569446.1, WP_035570084.1, WP_035570463.1, WP_035571265.1, WP_035574120.1, WP_084331894.1, WP_035573045.1, WP_035572953.1, WP_035570478.1, WP_035570249.1, WP_051596040.1, WP_035572440.1, WP_035569879.1, WP_035569977.1, WP_051596005.1, WP_035569149.1, WP_035569862.1, WP_084331924.1, WP_035570729.1, WP_035569143.1, WP_035569147.1, WP_035569141.1, WP_035571768.1, WP_035569695.1, WP_035569417.1, WP_035569151.1, WP_035570518.1